allantoin degradation to glyoxylate II

Organism: Zea mays HP301
Source: MaizeGDB_E2P2_HP301 E2P2 pathway table (computationally predicted pathway/genome database)

Identifier: PWY-5692
Pathway class: Allantoin Degradation
Sub-pathways: allantoin degradation to ureidoglycolate II (ammonia producing)
Evidence in the reference record: experimental
References: PMID 10860551

Summary (from the reference record of this pathway):
As part of the allantoin degradation pathway, allantoate can be converted to S-ureidoglycolate in two routes. In one route (EC 3.5.3.4) the nitrogen is liberated as urea and in the other (EC 3.5.3.9) it is liberated as ammonia (the later route is performed in two steps, via the intermediate a (-)-ureidoglycine). In addition, there are two possible routes from S-ureidoglycolate to glyoxylate: In one route (EC 4.3.2.3) nitrogen is liberated as urea, and the other (EC 3.5.3.19) it is liberated as ammonia. There has been an ongoing debate which of these routes is used by the soy bean plant Glycine max. Early reports found that different cultivars were utilizing different routes [PMID 16664492, 16664133, 16665292, 16666035, 10944160]. Specifically, [PMID 16666035] reported that this plant is the first organism in which the whole pathway proceeds without production of urea, and this pathway is described here. It should be noted that a later study questioned this statement, suggesting that the previous investigations may have been misled by side effects of the enzyme inhibitor used. That study proposed that both cultivars are utilizing the same degradation pathway, in which the route from allantoate to S-ureidoglycolate involves the production of ammonia, while the conversion of S-ureidoglycolate to glyoxylate was carried out by EC 4.3.2.3, resulting in production of urea [PMID 15020640] (see allantoin degradation to glyoxylate III).

Reactions in order:
[allantoin degradation to ureidoglycolate II (ammonia producing)]
1. (S)-(+)-allantoin [out] + H+ [out] => (S)-(+)-allantoin [in] + H+ [in] (TRANS-RXN0-444; location: inner membrane (sensu Gram-negative Bacteria))
   no enzyme is linked to this step in the database
2. (S)-(+)-allantoin + H2O => H+ + allantoate (EC 3.5.2.5; ALLANTOINASE-RXN)
   enzyme: allantoinase, encoded by Zm00027ab138910, Zm00027ab379480, Zm00027ab440410
3. 2 H+ + allantoate + H2O => (S)-ureidoglycine + ammonium + CO2 (EC 3.5.3.9; ALLANTOATE-DEIMINASE-RXN)
   enzyme: allantoate deiminase, encoded by Zm00027ab394860
4. (S)-ureidoglycine + H2O => (S)-ureidoglycolate + ammonium (EC 3.5.3.26; URUR-RXN)
   enzyme: (S)-ureidoglycine aminohydrolase, encoded by Zm00027ab326870
5. 2 H+ + H2O + (S)-ureidoglycolate => 2 ammonium + CO2 + glyoxylate (EC 3.5.1.116; UREIDOGLYCOLATE-HYDROLASE-RXN)
   enzyme: ureidoglycolate amidohydrolase, encoded by Zm00027ab031440

Genes (6): Zm00027ab138910, Zm00027ab379480, Zm00027ab440410, Zm00027ab394860, Zm00027ab326870, Zm00027ab031440
